Organism: Emergomyces pasteurianus Ep9510. Proteins placed by automatic annotation (unreviewed entries).

Sub-pathway: XMP from IMP
Step 1 of 1: IMP dehydrogenase (EC 1.1.1.205). Genes: AJ78_06481 (A0A1J9P938)
  IMP + NAD(+) + H2O = XMP + NADH + H(+) [RHEA:11708]

Pathway: XMP biosynthesis via de novo pathway (purine metabolism) in Emergomyces pasteurianus Ep9510.
